Drug metabolism - other enzymes in unclassified Clostridiales 2 (metagenomic species pangenome msp_1435)
Subsystem of Gut microbiome atlas model msp_1435, a genome-scale metabolic model of unclassified Clostridiales 2 (metagenomic species pangenome msp_1435). It holds 4 reactions.
The model file names no subsystems; reactions are grouped by the subsystem or pathway that their identifiers have in BiGG, VMH, KEGG or MetaCyc, so a group may be only a fragment of its pathway.

1. 5-fluorouridine:phosphate alpha-D-ribosyltransferase, EC 2.4.2.3
   Ribose 1-phosphate + 5-FU <=> Phosphate + H+ + 5-Fluorouridine  (cytosol)

2. ATP:5-fluorouridine 5'-phosphotransferase, EC 2.7.1.48
   ATP + 5-Fluorouridine <=> ADP + 5-Fluorouridine monophosphate  (cytosol)

3. 6-thioinosine 5'-monophosphate:NAD+ oxidoreductase, EC 1.1.1.205
   H2O + NAD + 6-Thioinosine 5'-monophosphate <=> NADH + H+ + 6-Thioxanthine 5'-monophosphate  (cytosol)

4. 6-thioxanthine 5'-monophosphate:L-glutamine amido-ligase, EC 6.3.5.2
   PPi + AMP + L-Glutamate + H+ + 6-Thioguanosine monophosphate => H2O + ATP + L-Glutamine + 6-Thioxanthine 5'-monophosphate  (cytosol)